MapMan bin: RNA processing > pre-RNA splicing > U2-type-intron-specific major spliceosome > U1 small nuclear ribonucleoprotein particle (snRNP) > accessory protein activities > pre-mRNA-processing protein (LUC7)
Species: Spirodela polyrhiza
Database: MapMan bin assignment (MapMan store resource 545)
Identifier: 16.1.1.1.5.2
Parent bin: RNA processing > pre-RNA splicing > U2-type-intron-specific major spliceosome > U1 small nuclear ribonucleoprotein particle (snRNP) > accessory protein activities

Genes assigned to this bin (2):
- spipo16g0012600
- spipo9g0047000
